RHO GTPases activate PKNs

Organism: Rattus norvegicus
Source: Reactome R-RNO-5625740

Inferred computationally, by protein orthology, from the curated human pathway; names of forms and residue numbers follow that pathway's proteins.

References, PMID: 11134534, 19723632, 9175763, 21351730, 18429822, 9988689, 10924361, 24128008, 21749319, 7673228, 9030526, 10619026, 18006505, 10467162, 12783890, 14514689, 10753910

Parent pathway: RHO GTPase Effectors
Contains the pathways:
- Activated PKN1 stimulates transcription of AR (androgen receptor) regulated genes KLK2 and KLK3

Steps in order:

1. RHOA, RHOB, RHOC and RAC1 bind PKN1, PKN2 or PKN3
Inputs: PKN1-3 [cytosol] + RHOA,RHOB,RHOC,RAC1:GTP [plasma membrane]
Outputs: RHOA,RHOB,RHOC,RAC1:GTP:PKN1-3 [plasma membrane]
Where:
  PKN1-3 = any of PKN1, PKN2
  RHOA,RHOB,RHOC,RAC1:GTP = complex of GTP, RHOA,RHOB,RHOC,RAC1
  RHOA,RHOB,RHOC,RAC1 = any of RHOA, RHOB, RHOC, Rac1
  RHOA,RHOB,RHOC,RAC1:GTP:PKN1-3 = complex of PKN1-3, RHOA,RHOB,RHOC,RAC1:GTP
References, PMID: 24128008, 10619026, 21351730, 18006505, 14514689, 9988689
Next: step 2

2. RHOA,RHOB,RHOC,RAC1:GTP:PKN1,2,3 binds PDPK1:PIP3
Inputs: PDPK1:PIP3 + RHOA,RHOB,RHOC,RAC1:GTP:PKN1-3
Outputs: RHOA,RHOB,RHOC,RAC1:GTP:PKN1-3:PDPK1:PIP3
Compartment: plasma membrane
Where:
  PDPK1:PIP3 = complex of PIP3, PDPK1
  PIP3 = 1-phosphatidyl-1D-myo-inositol 3,4,5-trisphosphate(7-)
  RHOA,RHOB,RHOC,RAC1:GTP:PKN1-3:PDPK1:PIP3 = complex of PDPK1:PIP3, RHOA,RHOB,RHOC,RAC1:GTP:PKN1-3
References, PMID: 12783890, 10753910
Follows, from another pathway: Activation of RAC1 by the PXN:CRK complex (in PTK6 Regulates RHO GTPases, RAS GTPase and MAP kinases)
Next: step 3

3. PDPK1 phosphorylates PKN1,2,3
Inputs: RHOA,RHOB,RHOC,RAC1:GTP:PKN1-3:PDPK1:PIP3 [plasma membrane] + ATP [cytosol]
Outputs: PDPK1:PIP3 [plasma membrane] + RHOA,RHOB,RHOC,RAC1:GTP [plasma membrane] + p-T774-PKN1,p-T816-PKN2,p-T718-PKN3 [cytosol] + ADP [cytosol]
Catalysed by: RHOA,RHOB,RHOC,RAC1:GTP:PKN1-3:PDPK1:PIP3 [plasma membrane], protein serine/threonine kinase activity (active unit: PDPK1:PIP3) (EC 2.7.11.-)
Where:
  p-T774-PKN1,p-T816-PKN2,p-T718-PKN3 = any of p-T774-PKN1 (Pkn1), p-T816-PKN2 (Pkn2)
  p-T774-PKN1 (Pkn1): with O-phospho-L-threonine at 774
  p-T816-PKN2 (Pkn2): with O-phospho-L-threonine at 816
References, PMID: 19723632, 12783890, 10753910
Next: step 7, step 4
Leads on, in another pathway, to: Phosphorylated PKN1 binds androgen receptor (AR) (in Activated PKN1 stimulates transcription of AR (androgen receptor) regulated genes KLK2 and KLK3)

4. p-T774-PKN1 binds CDC25C
Inputs: p-T774-PKN1 (Pkn1) + CDC25C
Outputs: p-T774-PKN1:CDC25C
Compartment: cytosol
Where:
  p-T774-PKN1:CDC25C = complex of p-T774-PKN1 (Pkn1), CDC25C
References, PMID: 15791647
Next: step 5

5. p-T774-PKN1 phosphorylates CDC25C
Inputs: ATP + p-T774-PKN1:CDC25C
Outputs: p-T774-PKN1 (Pkn1) + phospho-Cdc25c {O-phospho-L-serine at 216} + ADP
Compartment: cytosol
Catalysed by: p-T774-PKN1:CDC25C, protein serine/threonine kinase activity (active unit: p-T774-PKN1 (Pkn1)) (EC 2.7.11.-)
References, PMID: 21749319, 11134534, 15791647
Next: step 6
Leads on, in another pathway, to: p-S216-CDC25C translocates to the cytosol (in Chk1/Chk2(Cds1) mediated inactivation of Cyclin B:Cdk1 complex)

6. Association of p-S216-CDC25C with 14-3-3 proteins
Inputs: phospho-Cdc25c {O-phospho-L-serine at 216} + 14-3-3 dimer
Outputs: p-S216-CDC25C:14-3-3 protein complex
Compartment: cytosol
Where:
  14-3-3 dimer = any of YWHAH dimer, YWHAG dimer, SFN dimer, YWHAQ dimer, YWHAZ dimer, YWHAB dimer, YWHAE dimer
  YWHAH dimer = complex of 2 YWHAH
  YWHAG dimer = complex of 2 YWHAG
  SFN dimer = complex of 2 SFN
  YWHAQ dimer = complex of 2 YWHAQ
  YWHAZ dimer = complex of 2 YWHAZ
  YWHAB dimer = complex of 2 YWHAB
  YWHAE dimer = complex of 2 YWHAE
  p-S216-CDC25C:14-3-3 protein complex = complex of phospho-Cdc25c {O-phospho-L-serine at 216}, 14-3-3 dimer
References, PMID: 9278512, 9889122, 11313932, 10330186
Follows, from another pathway: p-S216-CDC25C translocates to the cytosol (in Chk1/Chk2(Cds1) mediated inactivation of Cyclin B:Cdk1 complex)

7. p-T774-PKN1 phosphorylates PPP1R14A
Inputs: ATP + Ppp1r14a
Outputs: phospho-Ppp1r14a + ADP
Compartment: cytosol
Catalysed by: p-T774-PKN1 (Pkn1), protein serine/threonine kinase activity (EC 2.7.11.-)
Where:
  phospho-Ppp1r14a: with O-phospho-L-threonine at 38
References, PMID: 10924361, 15003508, 17301291
Next: step 8

8. p-T38-PPP1R14A binds MLCP
Inputs: phospho-Ppp1r14a + Myosin phosphatase
Outputs: MLCP:p-T38-PPP1R14A
Compartment: cytosol
Where:
  Myosin phosphatase = complex of PPP1R12B, Ppp1r12a, PPP1CB
  MLCP:p-T38-PPP1R14A = complex of phospho-Ppp1r14a, Myosin phosphatase
References, PMID: 15184667

Genes (sub-pathways included) (46): A0A0G2K736, A0A8I5ZYY0, A0A8I6A7P3, A0A8I6AFW8, A0A8I6AGQ8, Ar, Cdc25c, D3ZJ08, D3ZXP3, H2ab2, H2ac1, H2ac10, H2ac18, H2ac4, H2aj, H2az2, H2bc1, H2bc4, H2bcl1, H3c10, H3f3b, H4c2, Hist1h2ai, Hist1h2bq, Hist3h2ba, Kdm4c, M0RBQ5, Ncoa2, Pdpk1, Pkn1, Pkn2, Ppp1cb, Ppp1r12a, Ppp1r12b, Ppp1r14a, Rac1, Rhoa, Rhob, Rhoc, Sfn, Ywhab, Ywhae, Ywhag, Ywhah, Ywhaq, Ywhaz